A KEGG organism pathway
Organism: Martes martes (European pine marten)
Projected from a reference pathway through KEGG orthologs, so not all of it need apply to this organism.
Only part of this genome's gene assignments is listed here.

[Reactions]
  L-Glutamate <=> Ammonia. L-Glutamate + NAD+ + H2O <=> 2-Oxoglutarate + Ammonia + NADH + H+ (R00243, EC 1.4.1.3). Catalysed by glutamate dehydrogenase (NAD(P)+): GLUD1 (308355494).
  L-Glutamate <=> Ammonia. L-Glutamate + NADP+ + H2O <=> 2-Oxoglutarate + Ammonia + NADPH + H+ (R00248, EC 1.4.1.3). Catalysed by glutamate dehydrogenase (NAD(P)+): GLUD1.

The pathway described above: Nitrogen metabolism - Martes martes (European pine marten)
KEGG pathway mmaq00910
Class: Metabolism > Energy metabolism
